One subsystem of modelc (27410/27410-2020-group-project-group-7_vibrio-natriegens), a genome-scale metabolic model of Vibrio natriegens NBRC 15636 = ATCC 14048 = DSM 759: 14 reactions and 31 genes.
The model file names no subsystems; reactions are grouped by the subsystem or pathway that their identifiers have in BiGG, VMH, KEGG or MetaCyc, so a group may be only a fragment of its pathway.

1. Alanyl aminopeptidase (cys-gly), EC 3.4.13.18
   Cys-Gly + H2O → L-Cysteine + Glycine  (cytosol)
   Genes: WP_014230929.1 or WP_014230936.1 or WP_020333304.1 or WP_020333696.1 or WP_020334476.1

2. Cysteine synthase  Thiosulfate, EC 2.5.1.47, 2.5.1.49, 4.2.99.8
   O-Acetyl-L-serine + Reduced thioredoxin + Thiosulfate ⇌ Acetate + L-Cysteine + H+ + Sulfite + Oxidized thioredoxin  (cytosol)

3. Cysteine Desulfhydrase, EC 4.4.1.8
   L-Cysteine + H2O → Hydrogen sulfide + Ammonium + Pyruvate  (cytosol)
   Genes: WP_020332971.1 or WP_020333497.1 or WP_020334539.1

4. Cysteine synthase, EC 2.5.1.65
   O-Acetyl-L-serine + Hydrogen sulfide → Acetate + L-Cysteine + H+  (cytosol)
   Genes: WP_024372701.1 or WP_061778637.1

5. Cysteine desulfurase
   L-Cysteine → L-Alanine + Sulfur  (cytosol)
   Genes: WP_014230929.1

6. Sulfite reductase  NADPH2, EC 1.8.1.2
   5 H+ + 3 Nicotinamide adenine dinucleotide phosphate - reduced + Sulfite → 3 H2O + Hydrogen sulfide + 3 Nicotinamide adenine dinucleotide phosphate  (cytosol)
   Genes: WP_020336053.1 or (WP_020334599.1 and WP_020334601.1)

7. Sulfate adenyltransferase, EC 2.7.7.4
   ATP + GTP + H2O + Sulfate → Adenosine 5'-phosphosulfate + GDP + Phosphate + Diphosphate  (cytosol)
   Genes: WP_020335742.1 or WP_061778638.1 or (WP_014230681.1 and WP_014230682.1)

8. Adenylyl-sulfate kinase, EC 2.7.1.25
   Adenosine 5'-phosphosulfate + ATP → ADP + H+ + 3'-Phosphoadenylyl sulfate  (cytosol)
   Genes: WP_020335741.1 or WP_020335771.1 or WP_020335813.1

9. Phosphoadenylyl-sulfate reductase (thioredoxin), EC 1.8.4.8
   3'-Phosphoadenylyl sulfate + Reduced thioredoxin → 2 H+ + Adenosine 3',5'-bisphosphate + Sulfite + Oxidized thioredoxin  (cytosol)
   Genes: WP_014233348.1 or WP_020334598.1 or WP_020334841.1 or (WP_014233348.1 and WP_020334598.1) or (WP_020334598.1 and WP_020334841.1)

10. 3',5'-bisphosphate nucleotidase, EC 3.1.3.7
   H2O + Adenosine 3',5'-bisphosphate → AMP + Phosphate  (cytosol)
   Genes: WP_020335696.1 or WP_024372975.1

11. Phosphoadenylyl-sulfate reductase (glutaredoxin), EC 1.8.4.8
   Glutaredoxin (reduced) + 3'-Phosphoadenylyl sulfate → Glutaredoxin (oxidized) + 2 H+ + Adenosine 3',5'-bisphosphate + Sulfite  (cytosol)
   Genes: WP_014231567.1 or WP_014232550.1 or WP_020334598.1 or WP_020335311.1 or (WP_014231567.1 and WP_020334598.1) or (WP_014232550.1 and WP_020334598.1) or (WP_020334288.1 and WP_020334598.1) or (WP_020334598.1 and WP_020335311.1)

12. Serine O-acetyltransferase, EC 2.3.1.30
   Acetyl-CoA + L-Serine ⇌ O-Acetyl-L-serine + Coenzyme A  (cytosol)
   Genes: WP_014233221.1

13. O-acetyl-L-serine sulfhydrylase, EC 2.5.1.47
   O-Acetyl-L-serine + Thiosulfate → Acetate + S-Sulfo-L-cysteine  (cytosol)
   Genes: WP_020333605.1

14. S-sulfo-L-cysteine sulfite lyase
   2 Reduced glutathione + S-Sulfo-L-cysteine → L-Cysteine + Oxidized glutathione + H+ + Sulfite  (cytosol)

Subsystem: Cysteine Metabolism